Organism: Actinidia chinensis
Source: MapMan bin assignment (PLAZA 5.0)

Genes assigned to this bin (2):
- Actinidia36545
- Actinidia12113

MapMan bin: RNA biosynthesis > RNA polymerase III-dependent transcription > TFIIIf transcription factor heterodimer > small subunit
Identifier: 15.4.6.1
Parent bin: RNA biosynthesis > RNA polymerase III-dependent transcription > TFIIIf transcription factor heterodimer
